L-leucine biosynthesis in Cladophialophora carrionii

Class: Amino-acid biosynthesis. Proteins placed by automatic annotation (unreviewed entries).

Sub-pathway: L-leucine from 3-methyl-2-oxobutanoate
Step 2 of 4: 3-isopropylmalate dehydratase (EC 4.2.1.33). Genes: LEUA (CLCR_02294, A0A1C1CF87), LEUA (CLCR_08056, A0A1C1CSH0)
  (2R,3S)-3-isopropylmalate = (2S)-2-isopropylmalate [RHEA:32287]
Step 3 of 4: 3-isopropylmalate dehydrogenase (EC 1.1.1.85). Genes: LEU2 (CLCR_02489, A0A1C1CF31), LEUC (CLCR_03495, A0A1C1CGW6), LEU2 (CLCR_10140, A0A1C1CZZ5)
  (2R,3S)-3-isopropylmalate + NAD(+) = 4-methyl-2-oxopentanoate + CO2 + NADH [RHEA:32271]
